A KEGG organism pathway
Organism: Roseburia rectibacter (Prokaryotes > Bacteria > Clostridia > Roseburia)
The steps and any description are KEGG's general ones. This genome's genes are matched to them by orthology.

Reactions:
(3S)-3-Hydroxyadipyl-CoA => 3-Oxoadipyl-CoA. (3S)-3-Hydroxyadipyl-CoA + NAD+ <=> 3-Oxoadipyl-CoA + NADH + H+ (R06941, EC 1.1.1.157). Catalysed by 3-hydroxybutyryl-CoA dehydrogenase: H8S51_016190.
Phenylpyruvate <=> L-Phenylalanine. L-Phenylalanine + 2-Oxoglutarate <=> Phenylpyruvate + L-Glutamate (R00694, EC 2.6.1.1, 2.6.1.9). Catalysed by histidinol-phosphate aminotransferase: hisC (H8S51_006250); aspartate aminotransferase: H8S51_006245.

This pathway is Phenylalanine metabolism - Roseburia rectibacter.
KEGG pathway rrk00360
Class: Metabolism > Amino acid metabolism
